Protoheme biosynthesis in Shouchella clausii KSM-K16

Class: Porphyrin-containing compound metabolism. Proteins placed by automatic annotation (unreviewed entries).

Member: coproporphyrinogen III oxidase (coproporphyrin-forming) (EC 1.3.3.15). Genes: hemY (ABC1540, Q5WHT0)
  coproporphyrinogen III + 3 O2 = coproporphyrin III + 3 H2O2 [RHEA:43436]
